# Mycolic acid biosynthesis - Rubrobacter tropicus
KEGG pathway rub00074
Organism: Rubrobacter tropicus (Prokaryotes > Bacteria > Actinomycetota > Rubrobacter)
Projected from a reference pathway through KEGG orthologs, so not all of it need apply to this organism.
Class: Metabolism > Lipid metabolism

Reactions
Acetyl-CoA => Malonyl-CoA. ATP + Acetyl-CoA + HCO3- <=> ADP + Orthophosphate + Malonyl-CoA (R00742, EC 6.4.1.2). Catalysed by acetyl-CoA/propionyl-CoA/long-chain acyl-CoA carboxylase, biotin carboxylase, biotin carboxyl carrier protein: GBA63_03760.
Malonyl-CoA + Acyl-carrier protein => Malonyl-[acyl-carrier protein]. Malonyl-CoA + Acyl-carrier protein <=> CoA + Malonyl-[acyl-carrier protein] (R01626, EC 2.3.1.39). Catalysed by [acyl-carrier-protein] S-malonyltransferase: GBA63_09980, GBA63_17185.
Long-chain trans-2-enoyl-[acyl-carrier protein] => Long-chain acyl-[acyl-carrier protein]. Long-chain acyl-[acyl-carrier protein] + NAD+ <=> Long-chain trans-2-enoyl-[acyl-carrier protein] + NADH + H+ (R13261, EC 1.3.1.118). Catalysed by meromycolic acid enoyl-[acyl-carrier protein] reductase: fabI (GBA63_06600).
Very-long-chain trans-2-enoyl-[acyl-carrier protein] => Very-long-chain acyl-[acyl-carrier protein]. Very-long-chain acyl-[acyl-carrier protein] + NAD+ <=> Very-long-chain trans-2-enoyl-[acyl-carrier protein] + NADH + H+ (R13265, EC 1.3.1.118). Catalysed by meromycolic acid enoyl-[acyl-carrier protein] reductase: fabI.
Ultra-long-chain mono-unsaturated trans-2-enoyl-[acyl-carrier protein] => Ultra-long-chain mono-unsaturated acyl-[acyl-carrier protein]. Ultra-long-chain mono-unsaturated acyl-[acyl-carrier protein] + NAD+ <=> Ultra-long-chain mono-unsaturated trans-2-enoyl-[acyl-carrier protein] + NADH + H+ (R13269, EC 1.3.1.118). Catalysed by meromycolic acid enoyl-[acyl-carrier protein] reductase: fabI.
Ultra-long-chain di-unsaturated trans-2-enoyl-[acyl-carrier protein] => Ultra-long-chain di-unsaturated acyl-[acyl-carrier protein]. Ultra-long-chain di-unsaturated acyl-[acyl-carrier protein] + NAD+ <=> Ultra-long-chain di-unsaturated trans-2-enoyl-[acyl-carrier protein] + NADH + H+ (R13273, EC 1.3.1.118). Catalysed by meromycolic acid enoyl-[acyl-carrier protein] reductase: fabI.
Very-long-chain acyl-CoA => Very-long-chain alpha-carboxyacyl-CoA. ATP + Very-long-chain acyl-CoA + HCO3- <=> ADP + Orthophosphate + Very-long-chain alpha-carboxyacyl-CoA (R13256, EC 6.4.1.-). Catalysed by acetyl-CoA/propionyl-CoA/long-chain acyl-CoA carboxylase, biotin carboxylase, biotin carboxyl carrier protein: GBA63_03760.
Apo-[acyl-carrier protein] => Acyl-carrier protein. CoA + Apo-[acyl-carrier protein] <=> Adenosine 3',5'-bisphosphate + Acyl-carrier protein (R01625, EC 2.7.8.7). Catalysed by holo-[acyl-carrier protein] synthase: acpS (GBA63_06220).

Other genes on the map
acpP (GBA63_09995): acyl carrier protein [K02078]
